Propanoate degradation in Vreelandella glaciei

Class: Organic acid metabolism. Proteins placed by automatic annotation (unreviewed entries).

Member: aconitate hydratase (EC 4.2.1.3); 2-methylisocitrate dehydratase (EC 4.2.1.99). Genes: acnB (HZS80_20100, A0A7Z0LWQ3)
  citrate = D-threo-isocitrate [RHEA:10336]
  (2S,3R)-3-hydroxybutane-1,2,3-tricarboxylate = 2-methyl-cis-aconitate + H2O [RHEA:17941]
Member: methylisocitrate lyase (EC 4.1.3.30). Genes: prpB (HZS80_05950, A0A7Z0LRK7)
  (2S,3R)-3-hydroxybutane-1,2,3-tricarboxylate = pyruvate + succinate [RHEA:16809]
Member: 2-methylcitrate dehydratase (EC 4.2.1.79). Genes: prpD (HZS80_05930, A0A7Z0LRK5)
  (2S,3S)-2-methylcitrate = 2-methyl-cis-aconitate + H2O [RHEA:17725]
